Glycogen biosynthesis in Rhodoplanes serenus

Class: Glycan biosynthesis. Proteins placed by automatic annotation (unreviewed entries).

Member: glucose-1-phosphate adenylyltransferase (EC 2.7.7.27). Genes: glgC (RHODGE_RHODGE_01109, A0A3S4F876)
  alpha-D-glucose 1-phosphate + ATP + H(+) = ADP-alpha-D-glucose + diphosphate [RHEA:12120]
Member: starch synthase (EC 2.4.1.21). Genes: glgA1 (RHODGE_RHODGE_01110, A0A447CRW5)
  [(1->4)-alpha-D-glucosyl](n) + ADP-alpha-D-glucose = [(1->4)-alpha-D-glucosyl](n+1) + ADP + H(+) [RHEA:18189]
Other members. Genes: glgB_1 (RHODGE_RHODGE_00464, A0A447CQH1)
